MapMan bin: Cytoskeleton organisation > microtubular network > microtubule dynamics
Species: Cucumis sativus L.
Database: MapMan bin assignment (PLAZA 5.0)
Identifier: 20.1.5
Parent bin: Cytoskeleton organisation > microtubular network
Child terms with annotated genes: Cytoskeleton organisation > microtubular network > microtubule dynamics > microtubule (MT) plus-end-tracking (7); Cytoskeleton organisation > microtubular network > microtubule dynamics > microtubule-stabilizing factor (WDL) (7); Cytoskeleton organisation > microtubular network > microtubule dynamics > microtubule growth pause state regulator (SPR2) (1); Cytoskeleton organisation > microtubular network > microtubule dynamics > cortical microtubule organisation (7)

Cytoskeleton organisation > microtubular network > microtubule dynamics > microtubule (MT) plus-end-tracking (7):
CsaV3_2G035590 CsaV3_5G026000 CsaV3_6G043540 CsaV3_3G035550 CsaV3_4G005890 CsaV3_6G033710 CsaV3_1G005310

Cytoskeleton organisation > microtubular network > microtubule dynamics > microtubule-stabilizing factor (WDL) (7):
CsaV3_2G003950, CsaV3_3G038240, CsaV3_1G045490, CsaV3_2G025180, CsaV3_3G046420, CsaV3_2G013020, CsaV3_5G026790

Cytoskeleton organisation > microtubular network > microtubule dynamics > microtubule growth pause state regulator (SPR2) (1):
- CsaV3_3G023290

Cytoskeleton organisation > microtubular network > microtubule dynamics > cortical microtubule organisation (7):
- CsaV3_1G030890
- CsaV3_2G024570
- CsaV3_6G006820
- CsaV3_6G034470
- CsaV3_6G035940
- CsaV3_6G050790
- CsaV3_7G031550
